L-histidine biosynthesis in Shimia thalassica

Class: Amino-acid biosynthesis. Proteins placed by automatic annotation (unreviewed entries).

Sub-pathway: L-histidine from 5-phospho-alpha-D-ribose 1-diphosphate
Step 1 of 9: ATP phosphoribosyltransferase (EC 2.4.2.17). Genes: hisG (PH7735_00482, A0A0P1IN42)
  1-(5-phospho-beta-D-ribosyl)-ATP + diphosphate = 5-phospho-alpha-D-ribose 1-diphosphate + ATP [RHEA:18473]
Step 2 of 9: phosphoribosyl-ATP diphosphatase (EC 3.6.1.31). Genes: hisE (PH7735_01480, A0A0P1I625)
  1-(5-phospho-beta-D-ribosyl)-ATP + H2O = 1-(5-phospho-beta-D-ribosyl)-5'-AMP + diphosphate + H(+) [RHEA:22828]
Step 3 of 9: phosphoribosyl-AMP cyclohydrolase (EC 3.5.4.19); phosphoribosyl-ATP diphosphatase (EC 3.6.1.31). Genes: hisI (PH7735_02437, A0A0P1ISH5)
  1-(5-phospho-beta-D-ribosyl)-5'-AMP + H2O = 1-(5-phospho-beta-D-ribosyl)-5-[(5-phospho-beta-D-ribosylamino)methylideneamino]imidazole-4-carboxamide [RHEA:20049]
  1-(5-phospho-beta-D-ribosyl)-ATP + H2O = 1-(5-phospho-beta-D-ribosyl)-5'-AMP + diphosphate + H(+) [RHEA:22828]
Step 4 of 9: 1-(5-phosphoribosyl)-5-[(5-phosphoribosylamino)methylideneamino]imidazole-4-carboxamide isomerase (EC 5.3.1.16). Genes: hisA (PH7735_01483, A0A0P1I626)
  1-(5-phospho-beta-D-ribosyl)-5-[(5-phospho-beta-D-ribosylamino)methylideneamino]imidazole-4-carboxamide = 5-[(5-phospho-1-deoxy-D-ribulos-1-ylimino)methylamino]-1-(5-phospho-beta-D-ribosyl)imidazole-4-carboxamide [RHEA:15469]
Step 5 of 9: imidazole glycerol-phosphate synthase (EC 4.3.2.10). Genes: hisF (PH7735_01481, A0A0P1I5Y6)
  5-[(5-phospho-1-deoxy-D-ribulos-1-ylimino)methylamino]-1-(5-phospho-beta-D-ribosyl)imidazole-4-carboxamide + L-glutamine = D-erythro-1-(imidazol-4-yl)glycerol 3-phosphate + 5-amino-1-(5-phospho-beta-D-ribosyl)imidazole-4-carboxamide + L-glutamate + H(+) [RHEA:24793]
Step 5 of 9: imidazole glycerol-phosphate synthase (EC 4.3.2.10); glutaminase (EC 3.5.1.2). Genes: hisH1 (PH7735_01489, A0A0P1I685)
  5-[(5-phospho-1-deoxy-D-ribulos-1-ylimino)methylamino]-1-(5-phospho-beta-D-ribosyl)imidazole-4-carboxamide + L-glutamine = D-erythro-1-(imidazol-4-yl)glycerol 3-phosphate + 5-amino-1-(5-phospho-beta-D-ribosyl)imidazole-4-carboxamide + L-glutamate + H(+) [RHEA:24793]
  L-glutamine + H2O = L-glutamate + NH4(+) [RHEA:15889]
Step 6 of 9: imidazoleglycerol-phosphate dehydratase (EC 4.2.1.19). Genes: hisB (PH7735_01490, A0A0P1I5Y7)
  D-erythro-1-(imidazol-4-yl)glycerol 3-phosphate = 3-(imidazol-4-yl)-2-oxopropyl phosphate + H2O [RHEA:11040]
Step 7 of 9: histidinol-phosphate transaminase (EC 2.6.1.9). Genes: hisC2_1 (PH7735_00499, A0A0N7M8A4), hisC (PH7735_00831, A0A0P1I3G3)
  L-histidinol phosphate + 2-oxoglutarate = 3-(imidazol-4-yl)-2-oxopropyl phosphate + L-glutamate [RHEA:23744]
Step 8 of 9: histidinol-phosphatase (EC 3.1.3.15). Genes: hisN (PH7735_00694, A0A0P1I2L1)
  L-histidinol phosphate + H2O = L-histidinol + phosphate [RHEA:14465]
Step 9 of 9: histidinol dehydrogenase (EC 1.1.1.23). Genes: hisD (PH7735_00263, A0A0P1ILU1)
  L-histidinol + 2 NAD(+) + H2O = L-histidine + 2 NADH + 3 H(+) [RHEA:20641]
